Citrate cycle (TCA cycle) in Erysipelatoclostridium sp2 (metagenomic species pangenome msp_0623)
Subsystem of Gut microbiome atlas model msp_0623, a genome-scale metabolic model of Erysipelatoclostridium sp2 (metagenomic species pangenome msp_0623). It holds 8 reactions.
The model file names no subsystems; reactions are grouped by the subsystem or pathway that their identifiers have in BiGG, VMH, KEGG or MetaCyc, so a group may be only a fragment of its pathway.

reaction | equation | compartment | EC | gene rule | PMID
rxn00199: Oxalosuccinate:NADP+ oxidoreductase (decarboxylating) | H+ + Oxalosuccinate → CO2 + 2-Oxoglutarate | cytosol | 1.1.1.42 | - | -
rxn00256: Citrate oxaloacetate-lyase ((pro-3S)-CH2COO- -> acetyl-CoA) | H2O + Acetyl-CoA + Oxaloacetate → CoA + H+ + Citrate | cytosol | 2.3.3.1, 2.3.3.3, 4.1.3.7 | - | -
rxn00974: citrate hydro-lyase | Citrate ⇌ H2O + cis-Aconitate | cytosol | 4.2.1.3, 4.2.1.4 | - | -
rxn01388: isocitrate hydro-lyase | Isocitrate ⇌ H2O + cis-Aconitate | cytosol | 4.2.1.3 | - | -
rxn00799: (S)-Malate hydro-lyase | L-Malate ⇌ H2O + Fumarate | cytosol | 4.2.1.2 | - | -
rxn06109: Succinate:ubiquinone oxidoreductase | Succinate + Q ⇌ Fumarate + QH2 | cytosol | 1.3.5.1 | - | -
rxn01387: Isocitrate:NADP+ oxidoreductase (decarboxylating) | NADPH + H+ + Oxalosuccinate → NADP + Isocitrate | cytosol | 1.1.1.42 | - | -
rxn00505: Isocitrate:NAD+ oxidoreductase (decarboxylating) | NAD + Isocitrate → NADH + CO2 + 2-Oxoglutarate | cytosol | 1.1.1.41, 1.1.1.286 | - | -